# Peptidoglycan biosynthesis - Escherichia marmotae
KEGG pathway ema00550
Organism: Escherichia marmotae (Prokaryotes > Bacteria > Enterobacteria > Escherichia)
Genes are placed on KEGG's reference pathway by orthology. The organism may not use every step.
Class: Metabolism > Glycan biosynthesis and metabolism

## Reactions
* UDP-N-acetyl-alpha-D-glucosamine => UDP-N-acetyl-3-(1-carboxyvinyl)-D-glucosamine. Phosphoenolpyruvate + UDP-N-acetyl-alpha-D-glucosamine <=> UDP-N-acetyl-3-(1-carboxyvinyl)-D-glucosamine + Orthophosphate (R00660, EC 2.5.1.7). Catalysed by UDP-N-acetylglucosamine 1-carboxyvinyltransferase: murA (C1192_13690).
* UDP-N-acetyl-3-(1-carboxyvinyl)-D-glucosamine => UDP-N-acetylmuramate. UDP-N-acetylmuramate + NAD+ <=> UDP-N-acetyl-3-(1-carboxyvinyl)-D-glucosamine + NADH + H+ (R03191, EC 1.3.1.98). Catalysed by UDP-N-acetylmuramate dehydrogenase: murB (C1192_18120).
* UDP-N-acetylmuramate => UDP-N-acetylmuramoyl-L-alanine. ATP + UDP-N-acetylmuramate + L-Alanine <=> ADP + Orthophosphate + UDP-N-acetylmuramoyl-L-alanine (R03193, EC 6.3.2.8). Catalysed by UDP-N-acetylmuramate--alanine ligase: C1192_12515.
* UDP-N-acetylmuramoyl-L-alanine => UDP-N-acetylmuramoyl-L-alanyl-D-glutamate. ATP + UDP-N-acetylmuramoyl-L-alanine + D-Glutamate <=> ADP + Orthophosphate + UDP-N-acetylmuramoyl-L-alanyl-D-glutamate (R02783, EC 6.3.2.9). Catalysed by UDP-N-acetylmuramoylalanine--D-glutamate ligase: C1192_12530.
* UDP-N-acetylmuramoyl-L-alanyl-gamma-D-glutamyl-L-lysine + D-Alanyl-D-alanine => UDPMurNAc(oyl-L-Ala-D-gamma-Glu-L-Lys-D-Ala-D-Ala). ATP + UDP-N-acetylmuramoyl-L-alanyl-gamma-D-glutamyl-L-lysine + D-Alanyl-D-alanine <=> ADP + Orthophosphate + UDPMurNAc(oyl-L-Ala-D-gamma-Glu-L-Lys-D-Ala-D-Ala) (R04573, EC 6.3.2.10). Catalysed by UDP-N-acetylmuramoyl-tripeptide--D-alanyl-D-alanine ligase: C1192_12540.
* UDPMurNAc(oyl-L-Ala-D-gamma-Glu-L-Lys-D-Ala-D-Ala) + di-trans,poly-cis-Undecaprenyl phosphate => MurAc(oyl-L-Ala-D-gamma-Glu-L-Lys-D-Ala-D-Ala)-diphospho-undecaprenol. UDPMurNAc(oyl-L-Ala-D-gamma-Glu-L-Lys-D-Ala-D-Ala) + di-trans,poly-cis-Undecaprenyl phosphate <=> UMP + MurAc(oyl-L-Ala-D-gamma-Glu-L-Lys-D-Ala-D-Ala)-diphospho-undecaprenol (R05629, EC 2.7.8.13). Catalysed by phospho-N-acetylmuramoyl-pentapeptide-transferase: C1192_12535.
* MurAc(oyl-L-Ala-D-gamma-Glu-L-Lys-D-Ala-D-Ala)-diphospho-undecaprenol => Undecaprenyl-diphospho-N-acetylmuramoyl-(N-acetylglucosamine)-L-alanyl-gamma-D-glutamyl-L-lysyl-D-alanyl-D-alanine. MurAc(oyl-L-Ala-D-gamma-Glu-L-Lys-D-Ala-D-Ala)-diphospho-undecaprenol + UDP-N-acetyl-alpha-D-glucosamine <=> Undecaprenyl-diphospho-N-acetylmuramoyl-(N-acetylglucosamine)-L-alanyl-gamma-D-glutamyl-L-lysyl-D-alanyl-D-alanine + UDP (R05662, EC 2.4.1.227). Catalysed by UDP-N-acetylglucosamine--N-acetylmuramyl-(pentapeptide) pyrophosphoryl-undecaprenol N-acetylglucosamine transferase: murG (C1192_12520).
* UDP-N-acetylmuramoyl-L-alanyl-D-glutamate => UDP-N-acetylmuramoyl-L-alanyl-gamma-D-glutamyl-meso-2,6-diaminopimelate. ATP + UDP-N-acetylmuramoyl-L-alanyl-D-glutamate + meso-2,6-Diaminoheptanedioate <=> ADP + Orthophosphate + UDP-N-acetylmuramoyl-L-alanyl-gamma-D-glutamyl-meso-2,6-diaminopimelate (R02788, EC 6.3.2.13). Catalysed by UDP-N-acetylmuramoyl-L-alanyl-D-glutamate--2,6-diaminopimelate ligase: C1192_12545.
* UDP-N-acetylmuramoyl-L-alanyl-gamma-D-glutamyl-meso-2,6-diaminopimelate + D-Alanyl-D-alanine => UDP-N-acetylmuramoyl-L-alanyl-D-glutamyl-6-carboxy-L-lysyl-D-alanyl-D-alanine. ATP + UDP-N-acetylmuramoyl-L-alanyl-gamma-D-glutamyl-meso-2,6-diaminopimelate + D-Alanyl-D-alanine <=> ADP + Orthophosphate + UDP-N-acetylmuramoyl-L-alanyl-D-glutamyl-6-carboxy-L-lysyl-D-alanyl-D-alanine (R04617, EC 6.3.2.10). Catalysed by UDP-N-acetylmuramoyl-tripeptide--D-alanyl-D-alanine ligase: C1192_12540.
* UDP-N-acetylmuramoyl-L-alanyl-D-glutamyl-6-carboxy-L-lysyl-D-alanyl-D-alanine + di-trans,poly-cis-Undecaprenyl phosphate => Undecaprenyl-diphospho-N-acetylmuramoyl-L-alanyl-D-glutamyl-meso-2,6-diaminopimeloyl-D-alanyl-D-alanine. UDP-N-acetylmuramoyl-L-alanyl-D-glutamyl-6-carboxy-L-lysyl-D-alanyl-D-alanine + di-trans,poly-cis-Undecaprenyl phosphate <=> UMP + Undecaprenyl-diphospho-N-acetylmuramoyl-L-alanyl-D-glutamyl-meso-2,6-diaminopimeloyl-D-alanyl-D-alanine (R05630, EC 2.7.8.13). Catalysed by phospho-N-acetylmuramoyl-pentapeptide-transferase: C1192_12535.
* Undecaprenyl-diphospho-N-acetylmuramoyl-L-alanyl-D-glutamyl-meso-2,6-diaminopimeloyl-D-alanyl-D-alanine => Undecaprenyl-diphospho-N-acetylmuramoyl-(N-acetylglucosamine)-L-alanyl-D-glutamyl-meso-2,6-diaminopimeloyl-D-alanyl-D-alanine. Undecaprenyl-diphospho-N-acetylmuramoyl-L-alanyl-D-glutamyl-meso-2,6-diaminopimeloyl-D-alanyl-D-alanine + UDP-N-acetyl-alpha-D-glucosamine <=> Undecaprenyl-diphospho-N-acetylmuramoyl-(N-acetylglucosamine)-L-alanyl-D-glutamyl-meso-2,6-diaminopimeloyl-D-alanyl-D-alanine + UDP (R05032, EC 2.4.1.227). Catalysed by UDP-N-acetylglucosamine--N-acetylmuramyl-(pentapeptide) pyrophosphoryl-undecaprenol N-acetylglucosamine transferase: murG.
* UDP-N-acetyl-3-(1-carboxyvinyl)-D-glucosamine => UDP-N-acetylmuramate. UDP-N-acetylmuramate + NADP+ <=> UDP-N-acetyl-3-(1-carboxyvinyl)-D-glucosamine + NADPH + H+ (R03192, EC 1.3.1.98). Catalysed by UDP-N-acetylmuramate dehydrogenase: murB.
* D-Alanine <=> D-Alanyl-D-alanine. ATP + 2 D-Alanine <=> ADP + Orthophosphate + D-Alanyl-D-alanine (R01150, EC 6.3.2.4). Catalysed by D-alanine-D-alanine ligase: C1192_10755, ddl (C1192_12510).
* trans,trans-Farnesyl diphosphate => di-trans,poly-cis-Undecaprenyl diphosphate. trans,trans-Farnesyl diphosphate + 8 Isopentenyl diphosphate <=> di-trans,poly-cis-Undecaprenyl diphosphate + 8 Diphosphate (R06447, EC 2.5.1.31). Catalysed by undecaprenyl diphosphate synthase: C1192_12055.
* di-trans,poly-cis-Undecaprenyl diphosphate => di-trans,poly-cis-Undecaprenyl phosphate. di-trans,poly-cis-Undecaprenyl diphosphate + H2O <=> di-trans,poly-cis-Undecaprenyl phosphate + Orthophosphate (R05627, EC 3.6.1.27). Catalysed by undecaprenyl-diphosphatase: C1192_20215; undecaprenyl-diphosphatase: C1192_08090.

## Other genes on the map
* C1192_13785: monofunctional biosynthetic peptidoglycan transglycosylase [K03814; EC 2.4.99.28]
* C1192_14820: carboxypeptidase/penicillin-binding protein 1A [K05366; EC 2.4.99.28, 3.4.16.4]
* mrcB (C1192_12195): penicillin-binding protein 1B [K05365; EC 2.4.99.28, 3.4.16.4]
* C1192_22905: penicillin-binding protein 1C [K05367; EC 2.4.99.28]
* C1192_09530: penicillin-binding protein 2 [K05515; EC 3.4.16.4]
* C1192_12550: peptidoglycan synthase FtsI [K03587; EC 3.4.16.4]
* C1192_09545: serine-type D-Ala-D-Ala carboxypeptidase [K07258; EC 3.4.16.4]
* C1192_01840: serine-type D-Ala-D-Ala carboxypeptidase DacD [K07258; EC 3.4.16.4]
* C1192_08100: serine-type D-Ala-D-Ala carboxypeptidase [K07258; EC 3.4.16.4]
* C1192_13650: serine-type D-Ala-D-Ala carboxypeptidase [K07259; EC 3.4.16.4, 3.4.21.-]
